EMBL GEMs Nocardia inohanensis NBRC 100128: Murein Recycling
Organism: Nocardia inohanensis NBRC 100128
12 reactions and 13 genes.
The model file names no subsystems; reactions are grouped by the subsystem or pathway that their identifiers have in BiGG, VMH, KEGG or MetaCyc, so a group may be only a fragment of its pathway.

reaction | equation | compartment | EC | gene rule | PMID
ALAALAD: D-alanine-D-alanine dipeptidase | D-Alanyl-D-alanine + H2O => 2 D-Alanine | cytosol | 3.4.13.22 | WP_067818702.1 | -
MDDEP1pp: Murein D,D-endopeptidase (murein4px4p) (periplasm) | H2O + Two disacharide linked murein units, tetrapeptide corsslinked tetrapeptide (A2pm->D-ala) (middle of chain) => Two linked disacharide tetrapeptide murein units (uncrosslinked, middle of chain) | periplasm | - | WP_084523239.1 | -
MDDEP3pp: Murein D,D-endopeptidase (murein5px4p) (periplasm) | H2O + Two disacharide linked murein units, pentapeptide crosslinked tetrapeptide (A2pm->D-ala) (middle of chain) => Two linked disacharide pentapeptide and tetrapeptide murein units (uncrosslinked, middle of chain) | periplasm | - | WP_084523239.1 | -
MLDEP2pp: Murein L,D-endopeptidase (murein5px3p) (periplasm) | H2O + Two disacharide linked murein units, pentapeptide corsslinked tripeptide (A2pm->A2pm) (middle of chain) => Two linked disacharide pentapeptide and tripeptide murein units (uncrosslinked, middle of chain) | periplasm | - | WP_067813783.1 or WP_067814745.1 or WP_067819844.1 or WP_084523961.1 | -
MLTGY2pp: Murein lytic transglycosylase (murein4p3p) (periplasm) | Two linked disacharide tetrapeptide and tripeptide murein units (uncrosslinked, middle of chain) => N-Acetyl-D-glucosamine(anhydrous)N-Acetylmuramyl-tripeptide + N-Acetyl-D-glucosamine(anhydrous)N-Acetylmuramyl-tetrapeptide | periplasm | - | - | -
AGM3PApp: N-Acetyl-D-glucosamine(anhydrous)N-Acetylmuramyl-tripeptide amidase (periplasm) | N-Acetyl-D-glucosamine(anhydrous)N-Acetylmuramyl-tripeptide + H2O => L-alanine-D-glutamate-meso-2,6-diaminoheptanedioate + N-Acetyl-D-glucosamine(anhydrous)N-Acetylmuramic acid | periplasm | - | WP_067826118.1 | -
3PEPTabcpp: Tripeptide (LalaDgluMdap) transport via ABC system (periplasm) | ATP [cytosol] + H2O [cytosol] + L-alanine-D-glutamate-meso-2,6-diaminoheptanedioate [periplasm] => L-alanine-D-glutamate-meso-2,6-diaminoheptanedioate [cytosol] + ADP [cytosol] + H+ [cytosol] + Phosphate [cytosol] | several | - | WP_067821703.1 and WP_067821705.1 and WP_067825854.1 and WP_084523276.1 and WP_084523370.1 | -
UM3PL: UDP-N-acetylmuramate:L-alanyl-gamma-D-glutamyl-meso-diaminopimelate ligase | L-alanine-D-glutamate-meso-2,6-diaminoheptanedioate + ATP + UDP-N-acetylmuramate => ADP + H+ + Phosphate + UDP-N-acetylmuramoyl-L-alanyl-D-gamma-glutamyl-meso-2,6-diaminopimelate | cytosol | - | - | -
AGM4PApp: N-Acetyl-D-glucosamine(anhydrous)N-Acetylmuramyl-tetrapeptide amidase (periplasm) | N-Acetyl-D-glucosamine(anhydrous)N-Acetylmuramyl-tetrapeptide + H2O => L-alanine-D-glutamate-meso-2,6-diaminoheptanedioate-D-alanine + N-Acetyl-D-glucosamine(anhydrous)N-Acetylmuramic acid | periplasm | - | WP_067826118.1 | -
4PEPTabcpp: Tetrapeptide (LalaDgluMdapDala) transport via ABC system (periplasm) | ATP [cytosol] + H2O [cytosol] + L-alanine-D-glutamate-meso-2,6-diaminoheptanedioate-D-alanine [periplasm] => L-alanine-D-glutamate-meso-2,6-diaminoheptanedioate-D-alanine [cytosol] + ADP [cytosol] + H+ [cytosol] + Phosphate [cytosol] | several | - | WP_067818076.1 and WP_067821703.1 and WP_067821705.1 and WP_067825854.1 and WP_084523370.1 | -
4PCP: Tetrapeptide L,D-carboxypeptidase | L-alanine-D-glutamate-meso-2,6-diaminoheptanedioate-D-alanine + H2O => L-alanine-D-glutamate-meso-2,6-diaminoheptanedioate + D-Alanine | cytosol | - | - | -
MLTGY3pp: Murein lytic transglycosylase (murein3p3p) (periplasm) | Two linked disacharide tripeptide murein units (uncrosslinked, middle of chain) => 2 N-Acetyl-D-glucosamine(anhydrous)N-Acetylmuramyl-tripeptide | periplasm | - | - | -

Genes: WP_067821703.1, WP_067821705.1, WP_067825854.1, WP_084523276.1, WP_084523370.1, WP_067818076.1, WP_067826118.1, WP_067818702.1, WP_084523239.1, WP_067813783.1, WP_067814745.1, WP_067819844.1, WP_084523961.1